Organism: Elaeis guineensis
Source: MapMan bin assignment (PLAZA 5.0)

Genes assigned to this bin (3):
- p5.00_sc00007_p0002
- p5.00_sc00519_p0007
- p5.00_sc00003_p0207

MapMan bin: Protein translocation > mitochondrion > outer mitochondrion membrane SAM insertion system > component SAM/Tob55
Identifier: 23.2.2.1
Parent bin: Protein translocation > mitochondrion > outer mitochondrion membrane SAM insertion system
